SMYD2: predicted functional interactions
Reactome functional interaction network. Organism: Homo sapiens.

- SMYD2 has a predicted functional interaction (classifier score) with EPC1 (0.92), EZH1 (0.89), KDM5B (0.88), PCGF1 (0.88), PRKAA2 (0.89), RB1 (0.91), SETD1A (0.90), SETD1B (0.90), SMYD1 (0.95), SUV39H2 (0.89).